# Redox homeostasis > glutathione-based redox regulation > glutathione S-transferase activities

Organism: Cucumis sativus L.
Source: MapMan bin assignment (PLAZA 5.0)

Redox homeostasis > glutathione-based redox regulation > glutathione S-transferase activities > class zeta glutathione S-transferase (3):
CsaV3_2G019530, CsaV3_3G009690, CsaV3_2G019500

Redox homeostasis > glutathione-based redox regulation > glutathione S-transferase activities > class theta glutathione S-transferase (1):
CsaV3_4G006000

Redox homeostasis > glutathione-based redox regulation > glutathione S-transferase activities > class tau glutathione S-transferase (21):
- CsaV3_4G025750
- CsaV3_4G025770
- CsaV3_4G007700
- CsaV3_1G005450
- CsaV3_1G005440
- CsaV3_4G025650
- CsaV3_4G007720
- CsaV3_4G025660
- CsaV3_3G011450
- CsaV3_3G011430
- CsaV3_3G011470
- CsaV3_1G005420
- CsaV3_5G020500
- CsaV3_4G025630
- CsaV3_4G025760
- CsaV3_4G025680
- CsaV3_3G011460
- CsaV3_1G004150
- CsaV3_4G025690
- CsaV3_3G009990
- CsaV3_4G007690

Redox homeostasis > glutathione-based redox regulation > glutathione S-transferase activities > class phi glutathione S-transferase (4):
CsaV3_7G029060, CsaV3_2G024500, CsaV3_7G029050, CsaV3_7G029040

Redox homeostasis > glutathione-based redox regulation > glutathione S-transferase activities > class lambda glutathione S-transferase (4):
- CsaV3_3G035350
- CsaV3_5G006450
- CsaV3_3G035330
- CsaV3_3G035360

Redox homeostasis > glutathione-based redox regulation > glutathione S-transferase activities > class TCHQD glutathione S-transferase (1):
CsaV3_4G028000

Identifier: 10.3.3
Parent bin: Redox homeostasis > glutathione-based redox regulation
Child terms with annotated genes: Redox homeostasis > glutathione-based redox regulation > glutathione S-transferase activities > class zeta glutathione S-transferase (3); Redox homeostasis > glutathione-based redox regulation > glutathione S-transferase activities > class theta glutathione S-transferase (1); Redox homeostasis > glutathione-based redox regulation > glutathione S-transferase activities > class tau glutathione S-transferase (21); Redox homeostasis > glutathione-based redox regulation > glutathione S-transferase activities > class phi glutathione S-transferase (4); Redox homeostasis > glutathione-based redox regulation > glutathione S-transferase activities > class lambda glutathione S-transferase (4); Redox homeostasis > glutathione-based redox regulation > glutathione S-transferase activities > class TCHQD glutathione S-transferase (1)
